Pathway: Protein export - Aureococcus anophagefferens
KEGG pathway aaf03060
Organism: Aureococcus anophagefferens (Eukaryotes > Protists > Stramenopiles > Pelagophytes)
Genes are placed on KEGG's reference pathway by orthology. The organism may not use every step.
Class: Genetic Information Processing > Folding, sorting and degradation

The protein export is the active transport of proteins from the cytoplasm to the exterior of the cell, or to the periplasmic compartment in Gram-negative bacteria. The sec dependent pathway is the general protein export system that transports newly synthesized proteins into or across the cell membrane. The translocation channel is formed from a conserved trimeric membrane protein complex, called the Sec61/SecY complex. The twin-arginine translocation (Tat) pathway is another protein transport system that transports folded proteins in bacteria, archaea, and chloroplasts. Many Tat systems comprise three functionally different membrane proteins, TatA, TatB, and TatC, but TatA and TatE seem to have overlapping functions, with TatA having by far the more important role.

## Genes
AURANDRAFT_11603: hypothetical protein [K03217]
AURANDRAFT_22501: hypothetical protein [K03217]
AURANDRAFT_29609: hypothetical protein [K03070; EC 7.4.2.8]
AURANDRAFT_59127: hypothetical protein [K03070; EC 7.4.2.8]
AURANDRAFT_36724: hypothetical protein [K03106; EC 3.6.5.4]
SRP1 (AURANDRAFT_69584): putative GTP binding signal recognition particle protein SRP54 [K03106; EC 3.6.5.4]
AURANDRAFT_32555: hypothetical protein [K03110]
AURANDRAFT_70223: hypothetical protein [K10956]
AURANDRAFT_17697: hypothetical protein [K09481]
AURANDRAFT_25829: hypothetical protein [K07342]
AURANDRAFT_70315: hypothetical protein [K09540]
AURANDRAFT_17839: hypothetical protein [K03109]
AURANDRAFT_16327: hypothetical protein [K03105]
AURANDRAFT_36905: hypothetical protein [K13431]
AURANDRAFT_30751: hypothetical protein [K01551; EC 7.3.2.7, 7.3.-.-]
PTA2 (AURANDRAFT_77873): putative inorganic phosphate transporter [K27165]
AURANDRAFT_15004: hypothetical protein [K03100; EC 3.4.21.89]
AURANDRAFT_17929: hypothetical protein [K12946; EC 3.4.-.-]
AURANDRAFT_18385: hypothetical protein [K12948; EC 3.4.-.-]
AURANDRAFT_27033: hypothetical protein [K13280; EC 3.4.21.89]
AURANDRAFT_16372: hypothetical protein [K09647; EC 3.4.21.-]
